Organism: Homo sapiens

Components:
CARD16 (Caspase recruitment domain-containing protein 16, UniProt Q5EG05)
ARSH (Arylsulfatase H, UniProt Q5FYA8)
HERC4 (Probable E3 ubiquitin-protein ligase HERC4, UniProt Q5GLZ8)
FDXACB1 (Ferredoxin-fold anticodon-binding domain-containing protein 1, UniProt Q9BRP7)

hu.MAP: huMAP3_14572.1
Evidence: machine learning method evidence used in automatic assertion (ECO:0008004)

Complex: Predicted complex ARSH-CARD16-FDXACB1-HERC4
Complex Portal accession: CPX-25402